Aromatic Compound degradation in Croceicoccus marinus E4A9
Subsystem of EMBL GEMs Croceicoccus marinus E4A9, a genome-scale metabolic model of Croceicoccus marinus E4A9. It holds 7 reactions and 5 genes.
The model file names no subsystems; reactions are grouped by the subsystem or pathway that their identifiers have in BiGG, VMH, KEGG or MetaCyc, so a group may be only a fragment of its pathway.

- Coenzyme A + 4 H+ + O-Succinylbenzoyl-CoA <=> Succinyl-CoA + Benzoyl-CoA in the cytosol. Benzoylsuccinyl-CoA thiolase, no gene assigned.
- 4 H+ + Succinyl-CoA + Benzoate <=> Succinate + Benzoyl-CoA in the cytosol. Succinyl:benzoate CoA transferase, no gene assigned.
- 4-Hydroxybenzoate + Succinyl-CoA <=> Succinate + 4 hydroxybenoyl CoA in the cytosol. Succinyl:4-hydroxybenzoate CoA transferase, no gene assigned.
- 6 H+ + 4 hydroxybenoyl CoA + Ferredoxin (reduced form 4:2) => H2O + Benzoyl-CoA + Ferredoxin (oxidized form 4:2) in the cytosol. 4-hydroxybenzoylCoA reducatse, encoded by WP_066843252.1 and WP_066847181.1 and WP_087910568.1.
- H2O + Nicotinamide adenine dinucleotide + Benzaldehyde => 2 H+ + Nicotinamide adenine dinucleotide - reduced + Benzoate in the cytosol. Benzaldehyde dehydrogenase (EC 1.2.1.29), encoded by WP_066850910.1.
- P-Cresol [periplasm] <=> P-Cresol [extracellular space]. P-cresol transport vis diffusion (extra-organism to periplasm), no gene assigned.
- H2O + Nicotinamide adenine dinucleotide + 4-Hydroxybenzaldehyde => 4-Hydroxybenzoate + 2 H+ + Nicotinamide adenine dinucleotide - reduced in the cytosol. VNDH 2 (EC 1.2.1.64), encoded by WP_066850142.1 or WP_066850910.1.